MapMan bin: External stimuli response > pathogen > defense mechanisms > systemic acquired resistance (SAR)
Species: Utricularia gibba
Database: MapMan bin assignment (PLAZA 5.0)
Identifier: 26.9.3.1
Parent bin: External stimuli response > pathogen > defense mechanisms
Child terms with annotated genes: External stimuli response > pathogen > defense mechanisms > systemic acquired resistance (SAR) > regulatory protein (NPR1) (1); External stimuli response > pathogen > defense mechanisms > systemic acquired resistance (SAR) > NPR1-interactive transcription factor (TGA) (2); External stimuli response > pathogen > defense mechanisms > systemic acquired resistance (SAR) > regulatory protein (SNI1) (1); External stimuli response > pathogen > defense mechanisms > systemic acquired resistance (SAR) > regulatory protein (CBP60/SARD) (4); External stimuli response > pathogen > defense mechanisms > systemic acquired resistance (SAR) > pipecolic acid metabolism (5)

External stimuli response > pathogen > defense mechanisms > systemic acquired resistance (SAR) > regulatory protein (NPR1) (1):
- unitig_746.g26796

External stimuli response > pathogen > defense mechanisms > systemic acquired resistance (SAR) > NPR1-interactive transcription factor (TGA) (2):
- unitig_22.g6550
- unitig_37.g12786

External stimuli response > pathogen > defense mechanisms > systemic acquired resistance (SAR) > regulatory protein (SNI1) (1):
unitig_699.g19338

External stimuli response > pathogen > defense mechanisms > systemic acquired resistance (SAR) > regulatory protein (CBP60/SARD) (4):
unitig_52.g17383, unitig_748.g7209, unitig_0.g2323, unitig_749.g13461

External stimuli response > pathogen > defense mechanisms > systemic acquired resistance (SAR) > pipecolic acid metabolism (5):
unitig_26.g10201 unitig_32.g11237 unitig_32.g11238 unitig_32.g11239 unitig_748.g7722
